Dimethylallyl diphosphate biosynthesis in Hydrogenophaga borbori

Class: Isoprenoid biosynthesis. Proteins placed by automatic annotation (unreviewed entries).

Sub-pathway: dimethylallyl diphosphate from (2E)-4-hydroxy-3-methylbutenyl diphosphate
Step 1 of 1: 4-hydroxy-3-methylbut-2-enyl diphosphate reductase (EC 1.17.7.4). Genes: ispH (DY262_07225, A0A372ELC9)
  isopentenyl diphosphate + 2 oxidized [2Fe-2S]-[ferredoxin] + H2O = (2E)-4-hydroxy-3-methylbut-2-enyl diphosphate + 2 reduced [2Fe-2S]-[ferredoxin] + 2 H(+) [RHEA:24488]
  dimethylallyl diphosphate + 2 oxidized [2Fe-2S]-[ferredoxin] + H2O = (2E)-4-hydroxy-3-methylbut-2-enyl diphosphate + 2 reduced [2Fe-2S]-[ferredoxin] + 2 H(+) [RHEA:24825]
